Lipoate biosynthesis in Persephonella marina EX-H1

Genome GCF_000021565.1 (Aquificota); 2 of 3 orthologous groups present.

- LipA, Lipoate synthase (COG0320; EC 2.8.1.8): PERMA_RS04510 (WP_012676246.1, 280 aa)
  [[Fe-S] cluster scaffold protein carrying a second [4Fe-4S](2+) cluster] + N(6)-octanoyl-L-lysyl-[protein] + 2 oxidized [2Fe-2S]-[ferredoxin] + 2 S-adenosyl-L-methionine + 4 H(+) = [[Fe-S] cluster scaffold protein] + N(6)-[(R)-dihydrolipoyl]-L-lysyl-[protein] + 4 Fe(3+) + 2 hydrogen sulfide + 2 5'-deoxyadenosine + 2 L-methionine + 2 reduced [2Fe-2S]-[ferredoxin]
- LipB, Lipoate-protein ligase B (COG0321; EC 2.3.1.181): PERMA_RS05085 (WP_012675516.1, 203 aa)
  octanoyl-[ACP] + L-lysyl-[protein] = N(6)-octanoyl-L-lysyl-[protein] + holo-[ACP] + H(+)
Not found in this genome: LplA (COG0095)
